MapMan bin: Photosynthesis > photophosphorylation > photosystem II
Species: Galdieria sulphuraria
Database: MapMan bin assignment (Mercator4 X4, Ensembl Plants 39)
Identifier: 1.1.1
Parent bin: Photosynthesis > photophosphorylation
Child terms with annotated genes: Photosynthesis > photophosphorylation > photosystem II > PS-II complex (7); Photosynthesis > photophosphorylation > photosystem II > assembly and maintenance (12); Photosynthesis > photophosphorylation > photosystem II > photosynthetic acclimation (1); Photosynthesis > photophosphorylation > photosystem II > photoprotection (11); Photosynthesis > photophosphorylation > photosystem II > LHC-related protein groups (1)

Photosynthesis > photophosphorylation > photosystem II > PS-II complex (7):
Gasu_40270, Gasu_27040, Gasu_40100, Gasu_43120, Gasu_27020, Gasu_40150, Gasu_40720

Photosynthesis > photophosphorylation > photosystem II > assembly and maintenance (12):
Gasu_05710, Gasu_28110, Gasu_35550, Gasu_36910, Gasu_38630, Gasu_40170, Gasu_40650, Gasu_43060, Gasu_46290, Gasu_50420, Gasu_60110, Gasu_60810

Photosynthesis > photophosphorylation > photosystem II > photosynthetic acclimation (1):
- Gasu_22820 (uncharacterized protein)

Photosynthesis > photophosphorylation > photosystem II > photoprotection (11):
Gasu_11610, Gasu_01070, Gasu_15230, Gasu_37550, Gasu_11630, Gasu_57520, Gasu_64440, Gasu_15240, Gasu_39180, Gasu_29620, Gasu_54160

Photosynthesis > photophosphorylation > photosystem II > LHC-related protein groups (1):
- Gasu_06110 (high light inducible protein)
